# Sulfur relay system - Bacillus licheniformis ATCC 14580
KEGG pathway bli04122
Organism: Bacillus licheniformis ATCC 14580 (Prokaryotes > Bacteria > Bacilli > Bacillus)
Genes are placed on KEGG's reference pathway by orthology. The organism may not use every step.
Class: Genetic Information Processing > Folding, sorting and degradation

Interactions and regulation (reference wiring, genes placed by orthology):
  Key: -> activation, -| inhibition, => induced expression, =| repressed expression, --- binding, -+- dissociation, ..> indirect effect, -/- lost interaction, ... state change.
  yrvO/nifS/nifZ -> BL01805 [TST]
  yrvO/nifS/nifZ -> yrkI
  moaD --- moeB
  moaD -> moaE
  yrvO/nifS/nifZ -> moeB
  yrvO/nifS/nifZ -> thiI
  thiI --- thiF
  thiS -> thiF

Genes:
  yrvO (BL02040): Aminotransferase, class V [K04487; EC 2.8.1.7]
  nifS (BL01136): NifS [K04487; EC 2.8.1.7]
  nifZ (BL00432): NifZ [K04487; EC 2.8.1.7]
  BL01805: Thiosulfate sulfurtransferase [K01011; EC 2.8.1.1, 2.8.1.2]
  yrkI (BL02054): conserved protein YrkI [K04085; EC 2.8.1.-]
  trmU (BL02039): tRNA (5-methylaminomethyl-2-thiouridylate) methyltransferase [K00566; EC 2.8.1.13]
  moaE (BL00554): molybdopterin converting factor (subunit 2) [K03635; EC 2.8.1.12]
  moaA (BL04009): MoaA [K03639; EC 4.1.99.22]
  moaD (BL00553): molybdopterin converting factor (subunit 1) [K03636]
  moeB (BL00557): molybdopterin biosynthesis protein [K21029; EC 2.7.7.80]
  moaC (BL00846): Molybdopterin cofactor biosynthesis protein MoaC [K03637; EC 4.6.1.17]
  moaB (BL00418): molybdopterin precursor biosynthesis protein B [K03638; EC 2.7.7.75]
  thiI (BL00431): Thiamine biosynthesis protein [K03151; EC 2.8.1.4]
  thiS (BL01589): ThiS [K03154]
  thiF (BL01587): ThiF [K03148; EC 2.7.7.73]
